Organism: Chlamydomonas reinhardtii
Source: MapMan bin assignment (MapMan 3, JGI v5.5)

Genes assigned to this bin (1):
- CHLRE_16g678100v5 (uncharacterized protein)

MapMan bin: protein > targeting > secretory pathway > unspecified;protein > targeting > secretory pathway > vacuole
Parent bin: protein > targeting > secretory pathway > unspecified;protein > targeting > secretory pathway
